Nucleotide metabolism > deoxynucleotides > biosynthesis > ribonucleoside-diphosphate reductase heterodimer > small subunit
Oryza alta, MapMan bin assignment (PLAZA 5.0)

Identifier: 6.3.1.1.2
Parent bin: Nucleotide metabolism > deoxynucleotides > biosynthesis > ribonucleoside-diphosphate reductase heterodimer

Genes assigned to this bin (4):
GWHGAZTO037891 GWHGAZTO086703 GWHGAZTO085627 GWHGAZTO036721
